A KEGG organism pathway
Organism: Nostocales cyanobacterium HT-58-2 (Prokaryotes > Bacteria > Cyanobacteriota > unclassified Nostocales)
Genes are placed on KEGG's reference pathway by orthology. The organism may not use every step.

## Reactions
- L-Proline => L-Prolyl-[pcp]. L-Proline + Peptidyl-carrier protein + ATP <=> L-Prolyl-[pcp] + AMP + Diphosphate (R06746, EC 6.2.1.53). Catalysed by L-proline---[L-prolyl-carrier protein] ligase: BZZ01_10935.
- L-Prolyl-[pcp] => Pyrrole-2-carbonyl-[pcp]. L-Prolyl-[pcp] + 2 Electron-transferring flavoprotein <=> Pyrrole-2-carbonyl-[pcp] + 2 Reduced electron-transferring flavoprotein (R06747, EC 1.3.8.14). Catalysed by L-prolyl-PCP dehydrogenase: BZZ01_10930.
- Malonyl-CoA => Dodecanoyl-[acyl-carrier protein]. Malonyl-CoA + Acetyl-CoA <=> Dodecanoyl-[acyl-carrier protein] (R11671). Catalysed by 3-oxoacyl-[acyl-carrier protein] reductase: BZZ01_09765, BZZ01_21405, BZZ01_32145; enoyl-[acyl-carrier protein] reductase I: BZZ01_06515; [acyl-carrier-protein] S-malonyltransferase: BZZ01_27950.

Name of this pathway: Prodigiosin biosynthesis - Nostocales cyanobacterium HT-58-2
KEGG pathway ncn00333
Class: Metabolism > Biosynthesis of other secondary metabolites

Prodiginines are red-pigmented natural antibiotics that are produced as secondary metabolites and have received renewed attention because of potential clinical interests. In Serratia sp. or actinomycetes such as Streptomyces coelicolor, the tripyrrole molecules of prodigiosin and undecylprodigiosin are formed by the condensation of 4-methoxy-2,2'-bipyrrole-5-carbaldehyde and either 2-methyl-3-n-amyl-pyrrole or 2-undecylpyrrole. The Serratia pig gene cluster and the Streptomyces red gene cluster responsible for these biosynthesis pathways have been identified.
